Organism: Solanum lycopersicum
Source: MapMan bin assignment (PLAZA 5.0)

Genes assigned to this bin (1):
- LOC101259786 (eukaryotic translation initiation factor 3 subunit H)

MapMan bin: Protein biosynthesis > translation initiation > Pre-Initiation Complex (PIC) module > eIF3 mRNA-to-PIC binding complex > component eIF3h
Identifier: 17.4.1.3.8
Parent bin: Protein biosynthesis > translation initiation > Pre-Initiation Complex (PIC) module > eIF3 mRNA-to-PIC binding complex
